# Glycolysis (SMP0646215)

Organism: Fusobacterium varium ATCC 27725
Category: Metabolite Pathway / Metabolic
Propagated by homology from SMP0290558

## Compounds and other labels in the diagram
1,3-bisphosphoglycerate; 2-Phosphoglyceric acid; 3-Phosphoglyceric acid; Acetyl-CoA; D-Glucose; D-Glyceraldehyde 3-phosphate; Dihydroxyacetone phosphate; Fructose 1,6-bisphosphate; Fructose 6-phosphate; NAD; NADH; Phosphoenol pyruvate; Pyruvate; Pyruvic acid

## Summary
Glycolysis is a metabolic pathway consisting of ten reactions that convert glucose to pyruvate, releasing energy to form ATP and NADH. It occurs in two phases: the chemical priming phase and the energy-yielding phase. In the priming phase, D-glucose, which can be imported or derived from galactose metabolism, is phosphorylated to glucose-6-phosphate by a hexokinase-like enzyme, using ATP. This is then converted to fructose-6-phosphate, which is further phosphorylated to fructose-1,6-bisphosphate by 6-phosphofructokinase, also using ATP. Aldolase then splits fructose-1,6-bisphosphate into dihydroxyacetone phosphate and glyceraldehyde-3-phosphate, which can interconvert via triosephosphate isomerase. In the energy-yielding phase, glyceraldehyde-3-phosphate is converted to 1,3-bisphosphoglycerate by glyceraldehyde-3-phosphate dehydrogenase, producing NADH in the process. ATP is generated when 1,3-bisphosphoglycerate is converted to 3-phosphoglycerate. Further steps involve the conversion of 3-phosphoglycerate to 2-phosphoglycerate by phosphoglycerate mutase, followed by conversion to phosphoenolpyruvate by enolase. Finally, pyruvate kinase converts phosphoenolpyruvate to pyruvate, producing ATP in the process. Pyruvate then participates in further metabolic pathways, including pyruvate metabolism, tyrosine metabolism, and the synthesis of pantothenate and CoA.